MapMan bin: RNA processing > ribonuclease activities > RNA-dependent RNase P complex
Species: Triticum dicoccoides
Database: MapMan bin assignment (PLAZA 5.0)
Identifier: 16.6.3
Parent bin: RNA processing > ribonuclease activities
Child terms with annotated genes: RNA processing > ribonuclease activities > RNA-dependent RNase P complex > component POP1 (2); RNA processing > ribonuclease activities > RNA-dependent RNase P complex > component RPP30/POP2 (1); RNA processing > ribonuclease activities > RNA-dependent RNase P complex > component RPP38/POP3 (2); RNA processing > ribonuclease activities > RNA-dependent RNase P complex > component RPP29/POP4 (3); RNA processing > ribonuclease activities > RNA-dependent RNase P complex > component RPP14/POP5 (4); RNA processing > ribonuclease activities > RNA-dependent RNase P complex > component RPP25/POP6 or RPP20/POP7 (10); RNA processing > ribonuclease activities > RNA-dependent RNase P complex > component RPP21 (4)

RNA processing > ribonuclease activities > RNA-dependent RNase P complex > component POP1 (2):
LOC119286039, TRIDC4BG020050

RNA processing > ribonuclease activities > RNA-dependent RNase P complex > component RPP30/POP2 (1):
TRIDC4BG021690

RNA processing > ribonuclease activities > RNA-dependent RNase P complex > component RPP38/POP3 (2):
LOC119367463, LOC119353659

RNA processing > ribonuclease activities > RNA-dependent RNase P complex > component RPP29/POP4 (3):
- LOC119283584 (uncharacterized LOC119283584)
- LOC119348661 (ribonuclease P protein subunit p29-like)
- LOC119355750 (uncharacterized LOC119355750)

RNA processing > ribonuclease activities > RNA-dependent RNase P complex > component RPP14/POP5 (4):
TRIDC3AG065720, TRIDC3BG074400, LOC119363969, LOC119359446

RNA processing > ribonuclease activities > RNA-dependent RNase P complex > component RPP25/POP6 or RPP20/POP7 (10):
LOC119302705, TRIDC4BG010200, LOC119355156, LOC119286748, LOC119311385, LOC119286404, LOC119364282, TRIDC4AG003150, TRIDC4BG048590, LOC119295401

RNA processing > ribonuclease activities > RNA-dependent RNase P complex > component RPP21 (4):
TRIDC7AG006160, TRIDC1AG063240, LOC119327601, TRIDC4AG063980
